L-methionine biosynthesis via salvage pathway in Spirosoma terrae

Class: Amino-acid biosynthesis. Proteins placed by automatic annotation (unreviewed entries).

Other members. Genes: GK108_30020 (A0A6L9LJL0)
